Taurine and hypotaurine metabolism - Parvimonas micra
KEGG pathway pmic00430
Organism: Parvimonas micra (Prokaryotes > Bacteria > other Bacillota > Parvimonas)
Projected from a reference pathway through KEGG orthologs, so not all of it need apply to this organism.
Class: Metabolism > Metabolism of other amino acids

## Phosphate acetyltransferase-acetate kinase pathway, acetyl-CoA => acetate (module M00579, complete in this genome)
(1) Acetyl-CoA <=> Acetyl phosphate. Acetyl-CoA + Orthophosphate <=> CoA + Acetyl phosphate (R00230, EC 2.3.1.8). Catalysed by phosphate acetyltransferase: NW74_00275.
(2) Acetyl phosphate <=> Acetate. ATP + Acetate <=> ADP + Acetyl phosphate (R00315, EC 2.7.2.1). Catalysed by acetate kinase: NW74_02090.

## Further reactions
  L-Glutamate => 2-Oxoglutarate. L-Glutamate + NAD+ + H2O <=> 2-Oxoglutarate + Ammonia + NADH + H+ (R00243, EC 1.4.1.2). Catalysed by glutamate dehydrogenase: NW74_04660.

## Modules complete in this genome
  Phosphate acetyltransferase-acetate kinase pathway, acetyl-CoA => acetate (M00579)
